Peptidoglycan biosynthesis - Neisseria wadsworthii
KEGG pathway nwd00550
Organism: Neisseria wadsworthii (Prokaryotes > Bacteria > Betaproteobacteria > Neisseria)
Projected from a reference pathway through KEGG orthologs, so not all of it need apply to this organism.
Class: Metabolism > Glycan biosynthesis and metabolism

Peptidoglycan is a macromolecule made of long aminosugar strands cross-linked by short peptides. It forms the cell wall in bacteria surrounding the cytoplasmic membrane. The glycan strands are typically comprised of repeating N-acetylglucosamine (GlcNAc) and N-acetylmuramic acid (MurNAc) disaccharides. Each MurNAc is linked to a peptide of three to five amino acid residues. Disaccharide subunits are first assembled on the cytoplasmic side of the bacterial membrane on a polyisoprenoid anchor (lipid I and II). Polymerization of disaccharide subunits by transglycosylases and cross-linking of glycan strands by transpeptidases occur on the other side of the membrane. Bacterial cell wall biosynthesis inhibitors form a major class of antibiotics.

## Reactions
* UDP-N-acetyl-alpha-D-glucosamine => UDP-N-acetyl-3-(1-carboxyvinyl)-D-glucosamine. Phosphoenolpyruvate + UDP-N-acetyl-alpha-D-glucosamine <=> UDP-N-acetyl-3-(1-carboxyvinyl)-D-glucosamine + Orthophosphate (R00660, EC 2.5.1.7). Catalysed by UDP-N-acetylglucosamine 1-carboxyvinyltransferase: murA (H3L96_07615).
* UDP-N-acetyl-3-(1-carboxyvinyl)-D-glucosamine => UDP-N-acetylmuramate. UDP-N-acetylmuramate + NAD+ <=> UDP-N-acetyl-3-(1-carboxyvinyl)-D-glucosamine + NADH + H+ (R03191, EC 1.3.1.98). Catalysed by UDP-N-acetylmuramate dehydrogenase: murB (H3L96_00735).
* UDP-N-acetylmuramate => UDP-N-acetylmuramoyl-L-alanine. ATP + UDP-N-acetylmuramate + L-Alanine <=> ADP + Orthophosphate + UDP-N-acetylmuramoyl-L-alanine (R03193, EC 6.3.2.8). Catalysed by UDP-N-acetylmuramate--alanine ligase: H3L96_05115.
* UDP-N-acetylmuramoyl-L-alanine => UDP-N-acetylmuramoyl-L-alanyl-D-glutamate. ATP + UDP-N-acetylmuramoyl-L-alanine + D-Glutamate <=> ADP + Orthophosphate + UDP-N-acetylmuramoyl-L-alanyl-D-glutamate (R02783, EC 6.3.2.9). Catalysed by UDP-N-acetylmuramoylalanine--D-glutamate ligase: H3L96_03695.
* UDP-N-acetylmuramoyl-L-alanyl-gamma-D-glutamyl-L-lysine + D-Alanyl-D-alanine => UDPMurNAc(oyl-L-Ala-D-gamma-Glu-L-Lys-D-Ala-D-Ala). ATP + UDP-N-acetylmuramoyl-L-alanyl-gamma-D-glutamyl-L-lysine + D-Alanyl-D-alanine <=> ADP + Orthophosphate + UDPMurNAc(oyl-L-Ala-D-gamma-Glu-L-Lys-D-Ala-D-Ala) (R04573, EC 6.3.2.10). Catalysed by UDP-N-acetylmuramoyl-tripeptide--D-alanyl-D-alanine ligase: H3L96_03655.
* UDPMurNAc(oyl-L-Ala-D-gamma-Glu-L-Lys-D-Ala-D-Ala) + di-trans,poly-cis-Undecaprenyl phosphate => MurAc(oyl-L-Ala-D-gamma-Glu-L-Lys-D-Ala-D-Ala)-diphospho-undecaprenol. UDPMurNAc(oyl-L-Ala-D-gamma-Glu-L-Lys-D-Ala-D-Ala) + di-trans,poly-cis-Undecaprenyl phosphate <=> UMP + MurAc(oyl-L-Ala-D-gamma-Glu-L-Lys-D-Ala-D-Ala)-diphospho-undecaprenol (R05629, EC 2.7.8.13). Catalysed by phospho-N-acetylmuramoyl-pentapeptide-transferase: H3L96_03680.
* MurAc(oyl-L-Ala-D-gamma-Glu-L-Lys-D-Ala-D-Ala)-diphospho-undecaprenol => Undecaprenyl-diphospho-N-acetylmuramoyl-(N-acetylglucosamine)-L-alanyl-gamma-D-glutamyl-L-lysyl-D-alanyl-D-alanine. MurAc(oyl-L-Ala-D-gamma-Glu-L-Lys-D-Ala-D-Ala)-diphospho-undecaprenol + UDP-N-acetyl-alpha-D-glucosamine <=> Undecaprenyl-diphospho-N-acetylmuramoyl-(N-acetylglucosamine)-L-alanyl-gamma-D-glutamyl-L-lysyl-D-alanyl-D-alanine + UDP (R05662, EC 2.4.1.227). Catalysed by UDP-N-acetylglucosamine--N-acetylmuramyl-(pentapeptide) pyrophosphoryl-undecaprenol N-acetylglucosamine transferase: murG (H3L96_03710).
* UDP-N-acetylmuramoyl-L-alanyl-D-glutamate => UDP-N-acetylmuramoyl-L-alanyl-gamma-D-glutamyl-meso-2,6-diaminopimelate. ATP + UDP-N-acetylmuramoyl-L-alanyl-D-glutamate + meso-2,6-Diaminoheptanedioate <=> ADP + Orthophosphate + UDP-N-acetylmuramoyl-L-alanyl-gamma-D-glutamyl-meso-2,6-diaminopimelate (R02788, EC 6.3.2.13). Catalysed by UDP-N-acetylmuramoyl-L-alanyl-D-glutamate--2,6-diaminopimelate ligase: H3L96_03635.
* UDP-N-acetylmuramoyl-L-alanyl-gamma-D-glutamyl-meso-2,6-diaminopimelate + D-Alanyl-D-alanine => UDP-N-acetylmuramoyl-L-alanyl-D-glutamyl-6-carboxy-L-lysyl-D-alanyl-D-alanine. ATP + UDP-N-acetylmuramoyl-L-alanyl-gamma-D-glutamyl-meso-2,6-diaminopimelate + D-Alanyl-D-alanine <=> ADP + Orthophosphate + UDP-N-acetylmuramoyl-L-alanyl-D-glutamyl-6-carboxy-L-lysyl-D-alanyl-D-alanine (R04617, EC 6.3.2.10). Catalysed by UDP-N-acetylmuramoyl-tripeptide--D-alanyl-D-alanine ligase: H3L96_03655.
* UDP-N-acetylmuramoyl-L-alanyl-D-glutamyl-6-carboxy-L-lysyl-D-alanyl-D-alanine + di-trans,poly-cis-Undecaprenyl phosphate => Undecaprenyl-diphospho-N-acetylmuramoyl-L-alanyl-D-glutamyl-meso-2,6-diaminopimeloyl-D-alanyl-D-alanine. UDP-N-acetylmuramoyl-L-alanyl-D-glutamyl-6-carboxy-L-lysyl-D-alanyl-D-alanine + di-trans,poly-cis-Undecaprenyl phosphate <=> UMP + Undecaprenyl-diphospho-N-acetylmuramoyl-L-alanyl-D-glutamyl-meso-2,6-diaminopimeloyl-D-alanyl-D-alanine (R05630, EC 2.7.8.13). Catalysed by phospho-N-acetylmuramoyl-pentapeptide-transferase: H3L96_03680.
* Undecaprenyl-diphospho-N-acetylmuramoyl-L-alanyl-D-glutamyl-meso-2,6-diaminopimeloyl-D-alanyl-D-alanine => Undecaprenyl-diphospho-N-acetylmuramoyl-(N-acetylglucosamine)-L-alanyl-D-glutamyl-meso-2,6-diaminopimeloyl-D-alanyl-D-alanine. Undecaprenyl-diphospho-N-acetylmuramoyl-L-alanyl-D-glutamyl-meso-2,6-diaminopimeloyl-D-alanyl-D-alanine + UDP-N-acetyl-alpha-D-glucosamine <=> Undecaprenyl-diphospho-N-acetylmuramoyl-(N-acetylglucosamine)-L-alanyl-D-glutamyl-meso-2,6-diaminopimeloyl-D-alanyl-D-alanine + UDP (R05032, EC 2.4.1.227). Catalysed by UDP-N-acetylglucosamine--N-acetylmuramyl-(pentapeptide) pyrophosphoryl-undecaprenol N-acetylglucosamine transferase: murG.
* UDP-N-acetyl-3-(1-carboxyvinyl)-D-glucosamine => UDP-N-acetylmuramate. UDP-N-acetylmuramate + NADP+ <=> UDP-N-acetyl-3-(1-carboxyvinyl)-D-glucosamine + NADPH + H+ (R03192, EC 1.3.1.98). Catalysed by UDP-N-acetylmuramate dehydrogenase: murB.
* D-Alanine <=> D-Alanyl-D-alanine. ATP + 2 D-Alanine <=> ADP + Orthophosphate + D-Alanyl-D-alanine (R01150, EC 6.3.2.4). Catalysed by D-alanine-D-alanine ligase: H3L96_05120.
* trans,trans-Farnesyl diphosphate => di-trans,poly-cis-Undecaprenyl diphosphate. trans,trans-Farnesyl diphosphate + 8 Isopentenyl diphosphate <=> di-trans,poly-cis-Undecaprenyl diphosphate + 8 Diphosphate (R06447, EC 2.5.1.31). Catalysed by undecaprenyl diphosphate synthase: H3L96_01360.
* di-trans,poly-cis-Undecaprenyl diphosphate => di-trans,poly-cis-Undecaprenyl phosphate. di-trans,poly-cis-Undecaprenyl diphosphate + H2O <=> di-trans,poly-cis-Undecaprenyl phosphate + Orthophosphate (R05627, EC 3.6.1.27). Catalysed by undecaprenyl-diphosphatase: H3L96_09410; undecaprenyl-diphosphatase: H3L96_10995.

## Other genes on the map
* mtgA (H3L96_02455): monofunctional biosynthetic peptidoglycan transglycosylase [K03814; EC 2.4.99.28]
* H3L96_01190: penicillin-binding protein 1A [K05366; EC 2.4.99.28, 3.4.16.4]
* ftsW (H3L96_03705): putative lipid II flippase FtsW [K03588; EC 2.4.99.28]
* rodA (H3L96_10960): rod shape-determining protein RodA [K05837; EC 2.4.99.28]
* mrdA (H3L96_10955): penicillin-binding protein 2 [K05515; EC 3.4.16.4]
* H3L96_03630: penicillin-binding protein 2 [K03587; EC 3.4.16.4]
* H3L96_08330: D-alanyl-D-alanine carboxypeptidase [K07258; EC 3.4.16.4]
* dacB (H3L96_04675): D-alanyl-D-alanine carboxypeptidase/D-alanyl-D-alanine-endopeptidase [K07259; EC 3.4.16.4, 3.4.21.-]
